# Protein biosynthesis > translation elongation > eEF1 aminoacyl-tRNA binding factor activity > aminoacyl-tRNA binding factor (eEF1A)

Organism: Zea mays
Source: MapMan bin assignment (MapMan store resource 537)

Genes assigned to this bin (10):
- LOC542555 (elongation factor alpha 5)
- LOC542620 (elongation factor alpha 3)
- LOC103630200 (elongation factor 1-alpha-like)
- LOC542581 (elongation factor 1-alpha)
- LOC103635498 (elongation factor 1-alpha-like)
- LOC103635497 (elongation factor 1-alpha)
- LOC109939177 (elongation factor 1-alpha)
- LOC100284707 (elongation factor 1-alpha)
- LOC100037748 (elongation factor alpha 2)
- LOC100286309 (uncharacterized LOC100286309)

Identifier: 17.4.1.1
Parent bin: Protein biosynthesis > translation elongation > eEF1 aminoacyl-tRNA binding factor activity
